Mycobacterium avium subsp. hominissuis OCU867s_P5_4s
====================================================

Carbohydrate-active enzymes of this genome, by CAZy family (locus or protein name [GenBank protein]).
Taxonomy ID: 439334
Lineage: cellular organisms; Bacteria; Bacillati; Actinomycetota; Actinomycetes; Mycobacteriales; Mycobacteriaceae; Mycobacterium; Mycobacterium avium complex (MAC); Mycobacterium avium
Glycoside Hydrolases (GH) in 41 proteins; GlycosylTransferases (GT) in 56 proteins; Carbohydrate Esterases (CE) in 18 proteins; Carbohydrate-Binding Modules (CBM) in 5 proteins

GH3 (2): BJN37_23005 [WZT82327.1]; BJN37_23360 [WZT82395.1]
GH5 (2): BJN37_01460 [WZT82927.1]; BJN37_09575 [WZT84360.1]
GH6 (1): BJN37_01425 [WZT82921.1]
GH13 (5): BJN37_24285 (TreS) [WZT82559.1]; BJN37_14145 (TreY) [WZT80766.1]; BJN37_07040 [WZT83916.1]; BJN37_11670 [WZT84721.1]; BJN37_07900 [WZT84065.1]
GH15 (2): BJN37_08300 [WZT84982.1]; BJN37_13575 [WZT80660.1]
GH16 (2): BJN37_11310 [WZT84651.1]; BJN37_22640 [WZT82260.1]
GH38 (1): BJN37_20880 [WZT81954.1]
GH57 (1): BJN37_17560 [WZT81362.1]
GH65 (1): BJN37_20005 [WZT81798.1]
GH76 (1): BJN37_22275 [WZT82198.1]
GH77 (1): BJN37_12145 (MalQ) [WZT84806.1]
GH92 (1): BJN37_21120 [WZT81991.1]
GH172 (1): BJN37_01715 [WZT85252.1]
GH176 (1): BJN37_04520 [WZT83475.1]
GH178 (1): BJN37_11290 [WZT84648.1]
GH183 (3): BJN37_01880 [WZT83001.1]; BJN37_04570 [WZT83483.1]; BJN37_01450 [WZT82925.1]
GHnc (11): BJN37_05195 [WZT83594.1]; BJN37_07580 [WZT84014.1]; BJN37_17275 [WZT85118.1]; BJN37_08010 [WZT84081.1]; BJN37_11570 [WZT84703.1]; BJN37_06275 [WZT83791.1]; BJN37_05275 [WZT84933.1]; BJN37_11275 [WZT84645.1]; BJN37_03110 [WZT83228.1]; BJN37_04370 [WZT83453.1]; BJN37_24775 (fragment) [WZT85229.1]
GT1 (9): BJN37_16210 [WZT81123.1]; BJN37_18135 [WZT81464.1]; BJN37_14445 [WZT80814.1]; BJN37_14470 [WZT80819.1]; BJN37_05120 (fragment) [WZT83580.1]; BJN37_16310 [WZT81142.1]; BJN37_14465 [WZT80818.1]; BJN37_11240 [WZT84639.1]; BJN37_05115 (fragment) [WZT83579.1]
GT2 (10): BJN37_02340 [WZT83082.1]; BJN37_19415 (fragment) [WZT85148.1]; BJN37_18585 [WZT81543.1]; BJN37_01070 [WZT82863.1]; BJN37_21380 [WZT82036.1]; BJN37_01205 [WZT82887.1]; BJN37_20680 (MftF) [WZT81917.1]; BJN37_14395 [WZT80804.1]; BJN37_14420 [WZT80809.1]; BJN37_18570 [WZT81541.1]
GT4 (14): BJN37_21670 (MshA) [WZT82088.1]; BJN37_06210 (GlgA) [WZT83778.1]; BJN37_18565 [WZT81540.1]; BJN37_11280 [WZT84646.1]; BJN37_09805 (PimB) [WZT84403.1]; BJN37_05130 [WZT83581.1]; BJN37_17565 [WZT81363.1]; BJN37_23120 [WZT82350.1]; BJN37_15510 [WZT81002.1]; BJN37_18480 [WZT81523.1]; BJN37_09195 [WZT84295.1]; BJN37_21285 [WZT82020.1]; BJN37_05090 [WZT83574.1]; BJN37_04515 [WZT83474.1]
GT9 (2): BJN37_18610 [WZT81548.1]; BJN37_18590 [WZT81544.1]
GT20 (1): BJN37_03035 [WZT83214.1]
GT28 (1): BJN37_09950 (MurG) [WZT84429.1]
GT35 (1): BJN37_07045 [WZT83917.1]
GT39 (1): BJN37_05035 [WZT84930.1]
GT51 (2): BJN37_00375 [WZT82739.1]; BJN37_02130 (Pona2) [WZT83048.1]
GT53 (4): BJN37_01140 (EmbB) [WZT82875.1]; BJN37_23915 [WZT82494.1]; BJN37_01165 [WZT82880.1]; BJN37_01145 [WZT82876.1]
GT81 (1): BJN37_06190 [WZT83774.1]
GT83 (2): BJN37_13780 [WZT80698.1]; BJN37_22635 [WZT82259.1]
GT85 (1): BJN37_01170 [WZT82881.1]
GT87 (2): BJN37_09840 [WZT84409.1]; BJN37_05925 [WZT83727.1]
GT89 (1): BJN37_01085 [WZT85243.1]
GT119 (2): BJN37_09945 (FtsW) [WZT84428.1]; BJN37_00120 [WZT82695.1]
GTnc (2): BJN37_05125 [WZT84931.1]; BJN37_18560 [WZT81539.1]
CE1 (4): BJN37_11560 [WZT84701.1]; BJN37_01095 [WZT85244.1]; BJN37_24270 [WZT82556.1]; BJN37_01090 [WZT82866.1]
CE4 (1): BJN37_05560 [WZT83658.1]
CE5 (10): BJN37_24450 [WZT82589.1]; BJN37_20275 [WZT81846.1]; BJN37_11300 [WZT84650.1]; BJN37_20280 [WZT85163.1]; BJN37_19675 [WZT85153.1]; BJN37_09315 [WZT84315.1]; BJN37_23735 [WZT85220.1]; BJN37_11210 [WZT84633.1]; BJN37_01740 [WZT82982.1]; BJN37_12265 [WZT85043.1]
CE9 (1): BJN37_19795 (NagA) [WZT81760.1]
CE14 (2): BJN37_05980 (MshB) [WZT83737.1]; BJN37_05500 (McA) [WZT83647.1]
CBM2 (1): BJN37_11060 [WZT84608.1]
CBM48+GH13 (4): BJN37_07035 (GlgB) [WZT83915.1]; BJN37_14140 (GlgX) [WZT80765.1]; BJN37_18655 (GlgX) [WZT81555.1]; BJN37_14150 (TreZ) [WZT80767.1]